One subsystem of Path2Models BMID000000141255, a genome-scale metabolic model of Xenopus tropicalis: 7 reactions and 5 genes.
The model assigns no subsystems; reactions are grouped by the KEGG pathway of their KEGG reaction, so a group may be only a fragment of its pathway. Arrows are two-way because the pipeline did not curate directions.

1. L-threonine ammonia-lyase (2-oxobutanoate-forming), EC 4.3.1.19
   NH4(+) + 2-oxobutanoate <-> L-threonine zwitterion  (intracellular)
   Genes: XB5822195

2. L-leucine:NAD+ oxidoreductase (deaminating), EC 1.4.1.9
   H(+) + NADH(2-) + NH4(+) + 4-methyl-2-oxopentanoate <-> L-leucine zwitterion + H2O + NAD(+)  (intracellular)
   Genes: bcat1 or bcat2

3. L-Leucine:2-oxoglutarate aminotransferase, EC 2.6.1.42, 2.6.1.6, 2.6.1.67
   4-methyl-2-oxopentanoate + L-glutamate <-> L-leucine zwitterion + 2-oxoglutarate  (intracellular)
   Genes: bcat1 or bcat2

4. L-Valine:2-oxoglutarate aminotransferase, EC 2.6.1.42, 2.6.1.6
   3-methyl-2-oxobutanoate + L-glutamate <-> L-valine zwitterion + 2-oxoglutarate  (intracellular)
   Genes: bcat1 or bcat2

5. L-Isoleucine:2-oxoglutarate aminotransferase, EC 2.6.1.42, 2.6.1.67
   2-oxoglutarate + L-isoleucine zwitterion <-> (S)-3-methyl-2-oxovalerate + L-glutamate  (intracellular)
   Genes: bcat1 or bcat2 or il4i1 or LOC100496394

6. L-Valine:pyruvate aminotransferase, EC 2.6.1.66
   3-methyl-2-oxobutanoate + L-alanine zwitterion <-> L-valine zwitterion + pyruvate  (intracellular)
   Genes: bcat1 or bcat2

7. L-Valine:NAD+ oxidoreductase(deaminating), EC 1.4.1.23, 1.4.1.9
   H(+) + NADH(2-) + NH4(+) + 3-methyl-2-oxobutanoate <-> L-valine zwitterion + H2O + NAD(+)  (intracellular)
   Genes: bcat1 or bcat2

Subsystem: Valine, leucine and isoleucine biosynthesis